MapMan bin: Protein modification > phosphorylation > protein kinase (CDC7)
Species: Coffea canephora
Database: MapMan bin assignment (PLAZA 5.0)
Identifier: 18.4.10
Parent bin: Protein modification > phosphorylation

Genes assigned to this bin (1):
- Cc08_g11470
